Phosphatidylinositol phosphate biosynthesis in Kribbella rubisoli

Class: Phospholipid metabolism. Proteins placed by automatic annotation (unreviewed entries).

Member. Genes: EV645_0030 (A0A4Q7XL96)
  1,2-di-(9Z-octadecenoyl)-sn-glycero-3-cytidine-5'-diphosphate + 1D-myo-inositol 3-phosphate = 1,2-di-(9Z-octadecenoyl)-sn-glycero-3-phospho-(1D-myo-inositol-3-phosphate) + CMP + H(+) [RHEA:61216]
  a CDP-1,2-diacyl-sn-glycerol + 1D-myo-inositol 3-phosphate = a 1,2-diacyl-sn-glycero-3-phospho-(1D-myo-inositol-3-phosphate) + CMP + H(+) [RHEA:60504]
